L-cysteine biosynthesis in Flavobacterium xinjiangense

Class: Amino-acid biosynthesis. Proteins placed by automatic annotation (unreviewed entries).

Sub-pathway: L-cysteine from L-serine
Step 2 of 2: cysteine synthase (EC 2.5.1.47). Genes: SAMN05216269_10584 (A0A1M7JUB6)
  O-acetyl-L-serine + hydrogen sulfide = L-cysteine + acetate [RHEA:14829]
